# Propanoate metabolism - Streptomyces gobiensis
KEGG pathway sgob00640
Organism: Streptomyces gobiensis (Prokaryotes > Bacteria > Actinomycetota > Streptomyces)
The steps and any description are KEGG's general ones. This genome's genes are matched to them by orthology.
Class: Metabolism > Carbohydrate metabolism

## Propanoyl-CoA metabolism, propanoyl-CoA => succinyl-CoA (module M00741, complete in this genome)
Step 1: Propanoyl-CoA => (S)-Methylmalonyl-CoA. ATP + Propanoyl-CoA + HCO3- <=> ADP + Orthophosphate + (S)-Methylmalonyl-CoA (R01859, EC 6.4.1.3). Catalysed by acetyl-CoA/propionyl-CoA/long-chain acyl-CoA carboxylase, biotin carboxylase, biotin carboxyl carrier protein: test1122_17455; propionyl-CoA/long-chain acyl-CoA carboxylase carboxyl transferase subunit: test1122_17475; acyl-CoA carboxylase epsilon subunit: test1122_17470.
Step 2: (S)-Methylmalonyl-CoA <=> (R)-Methylmalonyl-CoA. (R)-Methylmalonyl-CoA <=> (S)-Methylmalonyl-CoA (R02765, EC 5.1.99.1). Catalysed by methylmalonyl-CoA/ethylmalonyl-CoA epimerase: mce (test1122_19475).
Step 3: (R)-Methylmalonyl-CoA <=> Succinyl-CoA (R00833, EC 5.4.99.2). Catalysed by methylmalonyl-CoA mutase: test1122_13325, scpA (test1122_13330); methylmalonyl-CoA mutase, N-terminal domain: test1122_17135.

## Further reactions
- Propenoyl-CoA <=> 3-Hydroxypropionyl-CoA. 3-Hydroxypropionyl-CoA <=> Propenoyl-CoA + H2O (R03045, EC 4.2.1.17). Catalysed by enoyl-CoA hydratase: test1122_19725; 3-hydroxyacyl-CoA dehydrogenase / enoyl-CoA hydratase / 3-hydroxybutyryl-CoA epimerase: test1122_23870.
- 3-Oxopropanoate => Acetyl-CoA. 3-Oxopropanoate + CoA + NAD+ <=> Acetyl-CoA + CO2 + NADH + H+ (R00705, EC 1.2.1.18, 1.2.1.27). Catalysed by malonate-semialdehyde dehydrogenase (acetylating) / methylmalonate-semialdehyde dehydrogenase: test1122_07120.
- 3-Oxopropanoate => Acetyl-CoA. 3-Oxopropanoate + CoA + NADP+ <=> Acetyl-CoA + CO2 + NADPH + H+ (R00706, EC 1.2.1.18). Catalysed by malonate-semialdehyde dehydrogenase (acetylating) / methylmalonate-semialdehyde dehydrogenase: test1122_07120.
- (Z)-But-2-ene-1,2,3-tricarboxylate <=> (2S,3R)-3-Hydroxybutane-1,2,3-tricarboxylate. (2S,3R)-3-Hydroxybutane-1,2,3-tricarboxylate <=> (Z)-But-2-ene-1,2,3-tricarboxylate + H2O (R04425, EC 4.2.1.99). Catalysed by aconitate hydratase A / 2-methylisocitrate dehydratase: test1122_09245, acnA (test1122_21965).
- Propanoyl-CoA <=> Propionyladenylate. Propionyladenylate + CoA <=> AMP + Propanoyl-CoA (R00926, EC 6.2.1.1). Catalysed by acetyl-CoA synthetase: acs (test1122_11720), test1122_22895.
- Propionyladenylate <=> Propanoate. ATP + Propanoate <=> Diphosphate + Propionyladenylate (R01354, EC 6.2.1.1). Catalysed by acetyl-CoA synthetase: acs, test1122_22895.
- Propanoate <=> Propanoyl-CoA. ATP + Propanoate + CoA <=> ADP + Orthophosphate + Propanoyl-CoA (R00920, EC 6.2.1.13). Catalysed by acetate---CoA ligase (ADP-forming): test1122_09965.
- Propanoyl phosphate <=> Propanoyl-CoA. Propanoyl-CoA + Orthophosphate <=> Propanoyl phosphate + CoA (R00921, EC 2.3.1.8). Catalysed by phosphate acetyltransferase: pta (test1122_19570).
- Thiamin diphosphate + 2-Oxobutanoate => 2-(alpha-Hydroxypropyl)thiamine diphosphate. 2-Oxobutanoate + Thiamin diphosphate <=> 2-(alpha-Hydroxypropyl)thiamine diphosphate + CO2 (R10996, EC 1.2.4.4). Catalysed by 2-oxoisovalerate dehydrogenase E1 component subunit alpha: pdhA (test1122_13555), pdhA (test1122_13630); 2-oxoisovalerate dehydrogenase E1 component subunit beta: test1122_13550, test1122_13635.
- 2-(alpha-Hydroxypropyl)thiamine diphosphate + Enzyme N6-(lipoyl)lysine <=> Enzyme N6-(S-propyldihydrolipoyl)lysine + Thiamin diphosphate (R10997, EC 1.2.4.4). Catalysed by 2-oxoisovalerate dehydrogenase E1 component subunit alpha: pdhA; 2-oxoisovalerate dehydrogenase E1 component subunit beta: test1122_13550, test1122_13635.
- Enzyme N6-(S-propyldihydrolipoyl)lysine => Enzyme N6-(dihydrolipoyl)lysine + Propanoyl-CoA. Propanoyl-CoA + Enzyme N6-(dihydrolipoyl)lysine <=> CoA + Enzyme N6-(S-propyldihydrolipoyl)lysine (R10998, EC 2.3.1.168). Catalysed by 2-oxoisovalerate dehydrogenase E2 component (dihydrolipoyl transacylase): test1122_13545, test1122_13640.
- Enzyme N6-(dihydrolipoyl)lysine => Enzyme N6-(lipoyl)lysine. Enzyme N6-(dihydrolipoyl)lysine + NAD+ <=> Enzyme N6-(lipoyl)lysine + NADH + H+ (R07618, EC 1.8.1.4). Catalysed by dihydrolipoyl dehydrogenase: lpdA (test1122_04030).
- Propanoate <=> Propanoyl phosphate. ATP + Propanoate <=> ADP + Propanoyl phosphate (R01353, EC 2.7.2.1). Catalysed by acetate kinase: test1122_19565.
- beta-Alanine <=> 3-Oxopropanoate. beta-Alanine + 2-Oxoglutarate <=> 3-Oxopropanoate + L-Glutamate (R00908, EC 2.6.1.19). Catalysed by 4-aminobutyrate aminotransferase: test1122_23160; 4-aminobutyrate aminotransferase / (S)-3-amino-2-methylpropionate transaminase / 5-aminovalerate transaminase: gabT (test1122_20585).
- Acetyl-CoA => Malonyl-CoA. ATP + Acetyl-CoA + HCO3- <=> ADP + Orthophosphate + Malonyl-CoA (R00742, EC 6.4.1.2). Catalysed by acetyl-CoA carboxylase, biotin carboxylase subunit: test1122_22450; acetyl-CoA carboxylase biotin carboxyl carrier protein: test1122_22445; acetyl-CoA/propionyl-CoA/long-chain acyl-CoA carboxylase, biotin carboxylase, biotin carboxyl carrier protein: test1122_17455.
- (S)-Methylmalonate semialdehyde => Propanoyl-CoA. (S)-Methylmalonate semialdehyde + CoA + NAD+ <=> Propanoyl-CoA + CO2 + NADH + H+ (R00935, EC 1.2.1.27). Catalysed by malonate-semialdehyde dehydrogenase (acetylating) / methylmalonate-semialdehyde dehydrogenase: test1122_07120.
- Succinate <=> Succinyl-CoA. ATP + Succinate + CoA <=> ADP + Orthophosphate + Succinyl-CoA (R00405, EC 6.2.1.5). Catalysed by succinyl-CoA synthetase alpha subunit: sucD (test1122_16795); succinyl-CoA synthetase beta subunit: sucC (test1122_16790).

## Modules complete in this genome
- Propanoyl-CoA metabolism, propanoyl-CoA => succinyl-CoA (M00741)
